Riboflavin biosynthesis in Bifidobacterium callimiconis

Class: Cofactor biosynthesis. Proteins placed by automatic annotation (unreviewed entries).

Sub-pathway: 2-hydroxy-3-oxobutyl phosphate from D-ribulose 5-phosphate
Step 1 of 1: 3,4-dihydroxy-2-butanone-4-phosphate synthase (EC 4.1.99.12); GTP cyclohydrolase II (EC 3.5.4.25). Genes: ribBA (D2E23_0184, A0A430FHY5)
  D-ribulose 5-phosphate = (2S)-2-hydroxy-3-oxobutyl phosphate + formate + H(+) [RHEA:18457]
  GTP + 4 H2O = 2,5-diamino-6-hydroxy-4-(5-phosphoribosylamino)-pyrimidine + formate + 2 phosphate + 3 H(+) [RHEA:23704]

Sub-pathway: 5-amino-6-(D-ribitylamino)uracil from GTP
Step 2 of 4: diaminohydroxyphosphoribosylaminopyrimidine deaminase (EC 3.5.4.26); 5-amino-6-(5-phosphoribosylamino)uracil reductase (EC 1.1.1.193). Genes: D2E23_0186 (A0A430FIB3)
  2,5-diamino-6-hydroxy-4-(5-phosphoribosylamino)-pyrimidine + H2O + H(+) = 5-amino-6-(5-phospho-D-ribosylamino)uracil + NH4(+) [RHEA:21868]
  5-amino-6-(5-phospho-D-ribitylamino)uracil + NADP(+) = 5-amino-6-(5-phospho-D-ribosylamino)uracil + NADPH + H(+) [RHEA:17845]

Sub-pathway: riboflavin from 2-hydroxy-3-oxobutyl phosphate and 5-amino-6-(D-ribitylamino)uracil
Step 1 of 2: 6,7-dimethyl-8-ribityllumazine synthase (EC 2.5.1.78). Genes: ribH (D2E23_0183, A0A430FHS6)
  (2S)-2-hydroxy-3-oxobutyl phosphate + 5-amino-6-(D-ribitylamino)uracil = 6,7-dimethyl-8-(1-D-ribityl)lumazine + phosphate + 2 H2O + H(+) [RHEA:26152]
